ecHumanGEM_batch (ecModels, model): Alanine, aspartate and glutamate metabolism
Organism: Homo sapiens
98 reactions and 40 genes.

1. (No1)
   1-pyrroline-5-carboxylate [mitochondria] + 2 H2O [mitochondria] + NAD+ [mitochondria] + 1.3959e-06 prot_P30038 [cytosol] => glutamate [mitochondria] + H+ [mitochondria] + NADH [mitochondria]
   Genes: ALDH4A1

2. (reversible) (arm)
   glutamate + H2O + NAD+ => pmet_HMR_3802_REV  (mitochondria)
   Genes: GLUD1 or GLUD2

3. (reversible) (No1)
   3.3467e-06 prot_P00367 [cytosol] + pmet_HMR_3802_REV [mitochondria] => AKG [mitochondria] + 2 H+ [mitochondria] + NADH [mitochondria] + NH3 [mitochondria]
   Genes: GLUD1

4. (arm)
   AKG + 2 H+ + NADH + NH3 => pmet_HMR_3802  (mitochondria)
   Genes: GLUD1 or GLUD2

5. (No1)
   pmet_HMR_3802 [mitochondria] + 2.1368e-06 prot_P00367 [cytosol] => glutamate [mitochondria] + H2O [mitochondria] + NAD+ [mitochondria]
   Genes: GLUD1

6. (reversible) (arm)
   glutamate + H2O + NADP+ => pmet_HMR_3804_REV  (mitochondria)
   Genes: GLUD1 or GLUD2

7. (reversible) (No1)
   2.1368e-06 prot_P00367 [cytosol] + pmet_HMR_3804_REV [mitochondria] => AKG [mitochondria] + 2 H+ [mitochondria] + NADPH [mitochondria] + NH3 [mitochondria]
   Genes: GLUD1

8. (arm)
   AKG + 2 H+ + NADPH + NH3 => pmet_HMR_3804  (mitochondria)
   Genes: GLUD1 or GLUD2

9. (No1)
   2.1368e-06 prot_P00367 [cytosol] + pmet_HMR_3804 [mitochondria] => glutamate [mitochondria] + H2O [mitochondria] + NADP+ [mitochondria]
   Genes: GLUD1

10. (reversible) (No1)
   glutamate [mitochondria] + OAA [mitochondria] + 6.3131e-07 prot_P00505 [cytosol] => AKG [mitochondria] + aspartate [mitochondria]
   Genes: GOT2

11. (No1)
   AKG [mitochondria] + aspartate [mitochondria] + 6.3131e-07 prot_P00505 [cytosol] => glutamate [mitochondria] + OAA [mitochondria]
   Genes: GOT2

12. (reversible) (No1)
   glutamate [mitochondria] + pyruvate [mitochondria] + 1.6244e-05 prot_Q8TD30 [cytosol] => AKG [mitochondria] + alanine [mitochondria]
   Genes: GPT2

13. (No1)
   3-sulfinoalanine [mitochondria] + AKG [mitochondria] + H+ [mitochondria] + 6.3131e-07 prot_P00505 [cytosol] => 3-sulfinylpyruvic acid [mitochondria] + glutamate [mitochondria]
   Genes: GOT2

14. (reversible) (No1)
   glutamate [mitochondria] + succinate semialdehyde [mitochondria] + 2.1044e-05 prot_P80404 [cytosol] => 4-aminobutyrate [mitochondria] + AKG [mitochondria]
   Genes: ABAT

15. (No1)
   4-aminobutyrate [mitochondria] + AKG [mitochondria] + 2.1044e-05 prot_P80404 [cytosol] => glutamate [mitochondria] + succinate semialdehyde [mitochondria]
   Genes: ABAT

16. Formation of 4-Hydroxy-Butyrate, EC 2.3.1.9
   H+ + NADH + succinate semialdehyde => NAD+ + 4-Hydroxy-Butyrate  (mitochondria)

17. (No1)
   H2O [mitochondria] + NADP+ [mitochondria] + succinate semialdehyde [mitochondria] + 1.0046e-06 prot_P00338 [cytosol] => 2 H+ [mitochondria] + NADPH [mitochondria] + succinate [mitochondria]
   Genes: LDHA

18. (arm)
   H2O + NAD+ + succinate semialdehyde => pmet_HMR_4285  (mitochondria)
   Genes: ALDH5A1 or KIAA0319

19. (No1)
   pmet_HMR_4285 [mitochondria] + 1.3959e-06 prot_P51649 [cytosol] => 2 H+ [mitochondria] + NADH [mitochondria] + succinate [mitochondria]
   Genes: ALDH5A1

20. (No2)
   pmet_HMR_4285 [mitochondria] + 1.3959e-06 prot_Q5VV43 [cytosol] => 2 H+ [mitochondria] + NADH [mitochondria] + succinate [mitochondria]
   Genes: KIAA0319

21. (No1)
   AKG [mitochondria] + alanine [mitochondria] + 1.6244e-05 prot_Q8TD30 [cytosol] => glutamate [mitochondria] + pyruvate [mitochondria]
   Genes: GPT2

22. (arm)
   glutamine + pyruvate => pmet_HMR_4197  (mitochondria)
   Genes: AADAT or KYAT3

23. (No1)
   pmet_HMR_4197 [mitochondria] + 9.5785e-06 prot_Q8N5Z0 [cytosol] => 2-oxoglutaramate [mitochondria] + alanine [mitochondria]
   Genes: AADAT

24. (No1)
   2-oxoglutaramate [mitochondria] + H2O [mitochondria] + 1.5873e-05 prot_Q9NQR4 [cytosol] => AKG [mitochondria] + H+ [mitochondria] + NH3 [mitochondria]
   Genes: NIT2

25. (arm)
   AKG + tyrosine => pmet_HMR_6780  (mitochondria)
   Genes: GOT2 or TAT

26. (No1)
   6.3131e-07 prot_P00505 [cytosol] + pmet_HMR_6780 [mitochondria] => 4-hydroxyphenylpyruvate [mitochondria] + glutamate [mitochondria]
   Genes: GOT2

27. (No2)
   pmet_HMR_6780 [mitochondria] + 3.3467e-06 prot_P17735 [cytosol] => 4-hydroxyphenylpyruvate [mitochondria] + glutamate [mitochondria]
   Genes: TAT

28. (No2)
   pmet_HMR_4197 [mitochondria] + 9.5785e-06 prot_Q6YP21 [cytosol] => 2-oxoglutaramate [mitochondria] + alanine [mitochondria]
   Genes: KYAT3

29. (No1)
   acetyl-CoA [mitochondria] + aspartate [mitochondria] + 0.039124 prot_Q8N9F0 [cytosol] => CoA [mitochondria] + H+ [mitochondria] + N-acetyl-L-aspartate [mitochondria]
   Genes: ASPNAT

30. (No2)
   2.1368e-06 prot_P49448 [cytosol] + pmet_HMR_3804 [mitochondria] => glutamate [mitochondria] + H2O [mitochondria] + NADP+ [mitochondria]
   Genes: GLUD2

31. (reversible) (No2)
   2.1368e-06 prot_P49448 [cytosol] + pmet_HMR_3804_REV [mitochondria] => AKG [mitochondria] + 2 H+ [mitochondria] + NADPH [mitochondria] + NH3 [mitochondria]
   Genes: GLUD2

32. (No2)
   pmet_HMR_3802 [mitochondria] + 2.1368e-06 prot_P49448 [cytosol] => glutamate [mitochondria] + H2O [mitochondria] + NAD+ [mitochondria]
   Genes: GLUD2

33. (reversible) (No2)
   3.3467e-06 prot_P49448 [cytosol] + pmet_HMR_3802_REV [mitochondria] => AKG [mitochondria] + 2 H+ [mitochondria] + NADH [mitochondria] + NH3 [mitochondria]
   Genes: GLUD2

34. (No1)
   GSSG [mitochondria] + H+ [mitochondria] + NADPH [mitochondria] + 1.3228e-06 prot_P00390 [cytosol] => 2 GSH [mitochondria] + NADP+ [mitochondria]
   Genes: GSR

35. (No1)
   2 ATP [mitochondria] + CO2 [mitochondria] + H2O [mitochondria] + NH3 [mitochondria] + 4.8478e-05 prot_P31327 [cytosol] => 2 ADP [mitochondria] + carbamoyl-phosphate [mitochondria] + 2 H+ [mitochondria] + Pi [mitochondria]
   Genes: CPS1

36. (No1)
   2 ATP [mitochondria] + HCO3- [mitochondria] + NH3 [mitochondria] + 4.8478e-05 prot_P31327 [cytosol] => 2 ADP [mitochondria] + carbamoyl-phosphate [mitochondria] + H+ [mitochondria] + Pi [mitochondria]
   Genes: CPS1

37. (No1)
   glutamine [mitochondria] + H2O [mitochondria] + 1.2626e-05 prot_O94925 [cytosol] => glutamate [mitochondria] + H+ [mitochondria] + NH3 [mitochondria]
   Genes: GLS

38. (No1)
   GSSG + H+ + NADPH + 1.3228e-06 prot_P00390 => 2 GSH + NADP+  (cytosol)
   Genes: GSR

39. (arm)
   5-oxoproline + GSH => pmet_HMR_6972  (cytosol)
   Genes: GGCT or GGACT

40. (No1)
   1.5179e-05 prot_O75223 + pmet_HMR_6972 => gamma-glutamylglutathione  (cytosol)
   Genes: GGCT

41. (reversible) (arm)
   gamma-glutamylglutathione => pmet_HMR_6972_REV  (cytosol)
   Genes: GGCT or GGACT

42. (reversible) (No1)
   1.5179e-05 prot_O75223 + pmet_HMR_6972_REV => 5-oxoproline + GSH  (cytosol)
   Genes: GGCT

43. (arm)
   (S)-2-aminobutanoate + 5-oxoproline => pmet_HMR_6971  (cytosol)
   Genes: GGCT or GGACT

44. (No1)
   pmet_HMR_6971 + 1.5179e-05 prot_O75223 => gamma-L-glutamyl-L-alpha-aminobutyrate  (cytosol)
   Genes: GGCT

45. (reversible) (arm)
   gamma-L-glutamyl-L-alpha-aminobutyrate => pmet_HMR_6971_REV  (cytosol)
   Genes: GGCT or GGACT

46. (reversible) (No1)
   1.5179e-05 prot_O75223 + pmet_HMR_6971_REV => (S)-2-aminobutanoate + 5-oxoproline  (cytosol)
   Genes: GGCT

47. (No1)
   (S)-2-aminobutanoate + AKG + 1.6244e-05 prot_P24298 => 2-oxobutyrate + glutamate  (cytosol)
   Genes: GPT

48. (reversible) (No1)
   2-oxobutyrate + glutamate + 1.6244e-05 prot_P24298 => (S)-2-aminobutanoate + AKG  (cytosol)
   Genes: GPT

49. (arm)
   AKG + aspartate => pmet_HMR_3829  (cytosol)
   Genes: GOT1 or GOT1L1

50. (No1)
   pmet_HMR_3829 + 8.6266e-07 prot_P17174 => glutamate + OAA  (cytosol)
   Genes: GOT1

51. (arm)
   ATP + glutamate + NH3 => pmet_HMR_3890  (cytosol)
   Genes: GLUL or LGSN

52. (No1)
   pmet_HMR_3890 + 3.6075e-05 prot_P15104 => ADP + glutamine + Pi  (cytosol)
   Genes: GLUL

53. (No1)
   glutamine + H2O + 1.2626e-05 prot_Q9UI32 => glutamate + H+ + NH3  (cytosol)
   Genes: GLS2

54. (arm)
   glutamate + H+ => pmet_HMR_4690  (cytosol)
   Genes: GAD1 or GAD2

55. (No1)
   pmet_HMR_4690 + 3.6075e-05 prot_Q99259 => 4-aminobutyrate + CO2  (cytosol)
   Genes: GAD1

56. (No2)
   pmet_HMR_4690 + 3.6075e-05 prot_Q05329 => 4-aminobutyrate + CO2  (cytosol)
   Genes: GAD2

57. (reversible) (arm)
   glutamate + OAA => pmet_HMR_3829_REV  (cytosol)
   Genes: GOT1 or GOT1L1

58. (reversible) (No1)
   8.6266e-07 prot_P17174 + pmet_HMR_3829_REV => AKG + aspartate  (cytosol)
   Genes: GOT1

59. (No1)
   AKG + alanine + 1.6244e-05 prot_P24298 => glutamate + pyruvate  (cytosol)
   Genes: GPT

60. (reversible) (No1)
   glutamate + pyruvate + 1.6244e-05 prot_P24298 => AKG + alanine  (cytosol)
   Genes: GPT

61. (reversible)
   alanine => D-alanine  (cytosol)
   Genes: PLPBP

62. HMR_7642
   D-alanine => alanine  (cytosol)
   Genes: PLPBP

63. (No1)
   glutamine + pyruvate + 9.5785e-06 prot_Q16773 => 2-oxoglutaramate + alanine  (cytosol)
   Genes: KYAT1

64. (No1)
   2-oxoglutaramate + H2O + 1.5873e-05 prot_Q9NQR4 => AKG + H+ + NH3  (cytosol)
   Genes: NIT2

65. (No1)
   aspartate + ATP + citrulline + 1.7361e-05 prot_P00966 => AMP + argininosuccinate + H+ + PPi  (cytosol)
   Genes: ASS1

66. (reversible) (arm)
   argininosuccinate => pmet_HMR_3813_REV  (cytosol)
   Genes: ASL or CRCP

67. (reversible) (No1)
   8.4688e-05 prot_P04424 + pmet_HMR_3813_REV => arginine + fumarate  (cytosol)
   Genes: ASL

68. (arm)
   arginine + fumarate => pmet_HMR_3813  (cytosol)
   Genes: ASL or CRCP

69. (No1)
   pmet_HMR_3813 + 8.0515e-06 prot_P04424 => argininosuccinate  (cytosol)
   Genes: ASL

70. (No2)
   pmet_HMR_3813 + 8.0515e-06 prot_O75575 => argininosuccinate  (cytosol)
   Genes: CRCP

71. (reversible) (No2)
   8.4688e-05 prot_O75575 + pmet_HMR_3813_REV => arginine + fumarate  (cytosol)
   Genes: CRCP

72. (No1)
   aspartate + 6.6138e-11 prot_P07954 => fumarate + H+ + NH3  (cytosol)
   Genes: FH

73. (No1)
   aspartate + ATP + glutamine + H2O + 0.0001634 prot_P08243 => AMP + asparagine + glutamate + H+ + PPi  (cytosol)
   Genes: ASNS

74. (arm)
   asparagine + H2O => pmet_HMR_4172  (cytosol)
   Genes: ASRGL1 or ASPG

75. (No1)
   8.25e-06 prot_Q7L266 + pmet_HMR_4172 => aspartate + H+ + NH3  (cytosol)
   Genes: ASRGL1

76. (No2)
   4.2735e-08 prot_Q86U10 + pmet_HMR_4172 => aspartate + H+ + NH3  (cytosol)
   Genes: ASPG

77. (reversible) (arm)
   acetate + asparagine => pmet_HMR_6969_REV  (cytosol)
   Genes: ASPA or ACY3

78. (reversible) (No1)
   2.3946e-06 prot_P45381 + pmet_HMR_6969_REV => H2O + N-acetyl-L-asparagine  (cytosol)
   Genes: ASPA

79. (arm)
   H2O + N-acetyl-L-asparagine => pmet_HMR_6969  (cytosol)
   Genes: ASPA or ACY3

80. (No1)
   pmet_HMR_6969 + 2.3946e-06 prot_P45381 => acetate + asparagine  (cytosol)
   Genes: ASPA

81. (No2)
   pmet_HMR_6969 + 9.1676e-05 prot_Q96HD9 => acetate + asparagine  (cytosol)
   Genes: ACY3

82. (reversible) (No2)
   9.1676e-05 prot_Q96HD9 + pmet_HMR_6969_REV => H2O + N-acetyl-L-asparagine  (cytosol)
   Genes: ACY3

83. (reversible) (No2)
   2.2474e-07 prot_Q8NHS2 + pmet_HMR_3829_REV => AKG + aspartate  (cytosol)
   Genes: GOT1L1

84. (No2)
   pmet_HMR_3890 + 3.6075e-05 prot_Q5TDP6 => ADP + glutamine + Pi  (cytosol)
   Genes: LGSN

85. (No2)
   pmet_HMR_3829 + 2.2474e-07 prot_Q8NHS2 => glutamate + OAA  (cytosol)
   Genes: GOT1L1

86. (reversible) (No2)
   1.5179e-05 prot_Q9BVM4 + pmet_HMR_6971_REV => (S)-2-aminobutanoate + 5-oxoproline  (cytosol)
   Genes: GGACT

87. (No2)
   pmet_HMR_6971 + 1.5179e-05 prot_Q9BVM4 => gamma-L-glutamyl-L-alpha-aminobutyrate  (cytosol)
   Genes: GGACT

88. (reversible) (No2)
   1.5179e-05 prot_Q9BVM4 + pmet_HMR_6972_REV => 5-oxoproline + GSH  (cytosol)
   Genes: GGACT

89. (No2)
   1.5179e-05 prot_Q9BVM4 + pmet_HMR_6972 => gamma-glutamylglutathione  (cytosol)
   Genes: GGACT

90. (No1)
   D-aspartate [peroxisome] + H2O [peroxisome] + O2 [peroxisome] + 4.3745e-07 prot_Q99489 [cytosol] => H+ [peroxisome] + H2O2 [peroxisome] + NH3 [peroxisome] + OAA [peroxisome]
   Genes: DDO

91. (arm)
   H2O + N-acetyl-L-aspartate => pmet_HMR_8628  (cytosol)
   Genes: ASPA or ACY3

92. (No1)
   2.3946e-06 prot_P45381 + pmet_HMR_8628 => acetate + aspartate  (cytosol)
   Genes: ASPA

93. (No2)
   9.1676e-05 prot_Q96HD9 + pmet_HMR_8628 => acetate + aspartate  (cytosol)
   Genes: ACY3

94. (arm)
   asparagine + H2O => pmet_HMR_3862  (mitochondria)
   Genes: ASRGL1 or ASPG

95. (No1)
   pmet_HMR_3862 [mitochondria] + 8.25e-06 prot_Q7L266 [cytosol] => aspartate [mitochondria] + H+ [mitochondria] + NH3 [mitochondria]
   Genes: ASRGL1

96. (No2)
   pmet_HMR_3862 [mitochondria] + 4.2735e-08 prot_Q86U10 [cytosol] => aspartate [mitochondria] + H+ [mitochondria] + NH3 [mitochondria]
   Genes: ASPG

97. (No1)
   CoA [mitochondria] + H+ [mitochondria] + N-acetyl-L-asparagine [mitochondria] + 1.4172e-07 prot_Q8N159 [cytosol] => acetyl-CoA [mitochondria] + asparagine [mitochondria]
   Genes: NAGS

98. (reversible) (No1)
   acetyl-CoA [mitochondria] + asparagine [mitochondria] + 7.215e-06 prot_Q8N159 [cytosol] => CoA [mitochondria] + H+ [mitochondria] + N-acetyl-L-asparagine [mitochondria]
   Genes: NAGS

Genes: PLPBP, GLUD1, GLUD2, ASS1, ASL, CRCP, ALDH4A1, GOT2, GOT1, GOT1L1, FH, ASRGL1, ASPG, GSR, CPS1, GLUL, LGSN, GLS, GLS2, GPT, ASNS, GPT2, NIT2, KYAT1, AADAT, KYAT3, LDHA, GAD1, GAD2, ABAT, TAT, NAGS, ASPA, ACY3, GGCT, GGACT, DDO, ASPNAT, ALDH5A1, KIAA0319